# Protein biosynthesis > ribosome biogenesis > small ribosomal subunit (SSU) > SSU proteome > component RPS3a

Organism: Oryza sativa ssp. japonica
Source: MapMan bin assignment (PLAZA 5.0)

Genes assigned to this bin (3):
- LOC4331966 (40S ribosomal protein S3a-like)
- LOC4352048 (small ribosomal subunit protein eS1-like)
- LOC4329042 (small ribosomal subunit protein eS1-like)

Identifier: 17.1.3.1.4
Parent bin: Protein biosynthesis > ribosome biogenesis > small ribosomal subunit (SSU) > SSU proteome
